L-isoleucine biosynthesis in Acholeplasma oculi

Class: Amino-acid biosynthesis. Proteins placed by automatic annotation (unreviewed entries).

Sub-pathway: L-isoleucine from 2-oxobutanoate
Step 4 of 4: branched-chain-amino-acid transaminase (EC 2.6.1.42). Genes: ilvE (Aocu_03400, A0A061A985)
  L-isoleucine + 2-oxoglutarate = (S)-3-methyl-2-oxopentanoate + L-glutamate [RHEA:24801]
  L-leucine + 2-oxoglutarate = 4-methyl-2-oxopentanoate + L-glutamate [RHEA:18321]
  L-valine + 2-oxoglutarate = 3-methyl-2-oxobutanoate + L-glutamate [RHEA:24813]
